A KEGG organism pathway
Organism: Niabella yanshanensis (Prokaryotes > Bacteria > Bacteroidota > Niabella)
The steps and any description are KEGG's general ones. This genome's genes are matched to them by orthology.

Reactions
  L-Aspartate => 4-Phospho-L-aspartate. ATP + L-Aspartate <=> ADP + 4-Phospho-L-aspartate (R00480, EC 2.7.2.4). Catalysed by aspartate kinase: U0035_08520, U0035_21820; bifunctional aspartokinase / homoserine dehydrogenase 1: thrA (U0035_09045).
  Sulfate => Adenylyl sulfate. ATP + Sulfate <=> Diphosphate + Adenylyl sulfate (R00529, EC 2.7.7.4). Catalysed by sulfate adenylyltransferase subunit 1: U0035_10905; sulfate adenylyltransferase subunit 2: cysD (U0035_10915).
  Pyruvate + L-Aspartate 4-semialdehyde => (2S,4S)-4-Hydroxy-2,3,4,5-tetrahydrodipicolinate. L-Aspartate 4-semialdehyde + Pyruvate <=> (2S,4S)-4-Hydroxy-2,3,4,5-tetrahydrodipicolinate + H2O (R10147, EC 4.3.3.7). Catalysed by 4-hydroxy-tetrahydrodipicolinate synthase: U0035_00180, U0035_03545, U0035_03555, dapA (U0035_07305).
  (2S,4S)-4-Hydroxy-2,3,4,5-tetrahydrodipicolinate => 2,3,4,5-Tetrahydrodipicolinate. 2,3,4,5-Tetrahydrodipicolinate + NAD+ + H2O <=> (2S,4S)-4-Hydroxy-2,3,4,5-tetrahydrodipicolinate + NADH + H+ (R04198, EC 1.17.1.8). Catalysed by 4-hydroxy-tetrahydrodipicolinate reductase: dapB (U0035_17865).
  (2S,4S)-4-Hydroxy-2,3,4,5-tetrahydrodipicolinate => 2,3,4,5-Tetrahydrodipicolinate. 2,3,4,5-Tetrahydrodipicolinate + NADP+ + H2O <=> (2S,4S)-4-Hydroxy-2,3,4,5-tetrahydrodipicolinate + NADPH + H+ (R04199, EC 1.17.1.8). Catalysed by 4-hydroxy-tetrahydrodipicolinate reductase: dapB.

Other genes on the map
  U0035_14710: aspartate-semialdehyde dehydrogenase [K00133; EC 1.2.1.11]

This pathway is Monobactam biosynthesis - Niabella yanshanensis.
KEGG pathway nyn00261
Class: Metabolism > Biosynthesis of other secondary metabolites
